A KEGG organism pathway
Organism: Allochromatium tepidum (Prokaryotes > Bacteria > other Gammaproteobacteria > Allochromatium)
Derived from the reference map by orthology, which does not show that the pathway is active here.

## Reactions
L-Glutamate => L-Glutamyl 5-phosphate. ATP + L-Glutamate <=> ADP + L-Glutamyl 5-phosphate (R00239, EC 2.7.2.11). Catalysed by glutamate 5-kinase: proB (Atep_07230).
L-Glutamyl 5-phosphate => L-Glutamate 5-semialdehyde. L-Glutamate 5-semialdehyde + Orthophosphate + NADP+ <=> L-Glutamyl 5-phosphate + NADPH + H+ (R03313, EC 1.2.1.41). Catalysed by glutamate-5-semialdehyde dehydrogenase: proA (Atep_17480).

The pathway described above: Carbapenem biosynthesis - Allochromatium tepidum
KEGG pathway atep00332
Class: Metabolism > Biosynthesis of other secondary metabolites

Carbapenems are broad-spectrum beta-lactam antibiotics, which are often considered as the antibiotics of last resort. A naturally occurring carbapenem, thienamycin, was first discovered in Streptomyces cattleya. This diagram shows how a simple carbapenem, carbapenem-3-carboxylate, is synthesized from malonyl-CoA and pyrroline-5-carboxylate. For structurally complex carbapenems, such as thienamycin, olivanic acid, epi-thienamycin and carbapenems of the OA-6129 group, uncertainty remains about the mechanism and timing for the inversion of the C-5 carbapenam bridgehead, the desaturation of the C-2/C-3 bond and the attachment of the C-2 and C-6 side chains.
